Glucan Metabolism in Psychroserpens mesophilus JCM 13413
Subsystem of EMBL GEMs Psychroserpens mesophilus JCM 13413, a genome-scale metabolic model of Psychroserpens mesophilus JCM 13413. It holds 5 reactions and 2 genes.
The model file names no subsystems; reactions are grouped by the subsystem or pathway that their identifiers have in BiGG, VMH, KEGG or MetaCyc, so a group may be only a fragment of its pathway.

reaction | equation | compartment | EC | gene rule | PMID
GLS: Glucan hydrolysis by beta-1,4- and beta-1,3 glucosidase | 3 H2O + Beta-1,3/1,4-glucan (Barley, n=4, Glc beta1->3,4 Glc) -> 4 D-Glucose | cytosol | - | WP_040249552.1 | -
GLS2: Glucan hydrolysis by beta-1,4- and beta-1,3 glucosidase | 5 H2O + Beta-1,3/1,4-glucan (Barley, n=6, Glc beta1->3,4 Glc) -> 6 D-Glucose | cytosol | - | WP_040249552.1 | -
GLS2e: Glucan hydrolysis by beta-1,4- and beta-1,3 glucosidase | 249 H2O + Beta-1,3/1,4-glucan (Barley, n=1500, Glc beta1->3,4 Glc) -> 250 Beta-1,3/1,4-glucan (Barley, n=6, Glc beta1->3,4 Glc) | extracellular space | - | WP_040254450.1 | -
GLS3e: Glucan hydrolysis by beta-1,4- and beta-1,3 glucosidase | 309 H2O + Beta-1,3/1,4-glucan (Barley, n=1500, Glc beta1->3,4 Glc) -> 180 Beta-1,3/1,4-glucan (Barley, n=4, Glc beta1->3,4 Glc) + 130 Beta-1,3/1,4-glucan (Barley, n=6, Glc beta1->3,4 Glc) | extracellular space | - | WP_040254450.1 | -
GLSe: Glucan hydrolysis by beta-1,4- and beta-1,3 glucosidase | 374 H2O + Beta-1,3/1,4-glucan (Barley, n=1500, Glc beta1->3,4 Glc) -> 375 Beta-1,3/1,4-glucan (Barley, n=4, Glc beta1->3,4 Glc) | extracellular space | - | WP_040254450.1 | -